EMBL GEMs Lachnoclostridium phocaeense Marseille P3177: Arginine and proline metabolism
Organism: Lachnoclostridium phocaeense Marseille P3177
23 reactions and 18 genes.
The model file names no subsystems; reactions are grouped by the subsystem or pathway that their identifiers have in BiGG, VMH, KEGG or MetaCyc, so a group may be only a fragment of its pathway.

1. Acetylornithine transaminase (ACOTA), EC 2.6.1.11
   N2-Acetyl-L-ornithine + 2-Oxoglutarate <-> N-Acetyl-L-glutamate 5-semialdehyde + L-Glutamate  (cytosol)
   Genes: WP_076776564.1

2. N-acetyl-g-glutamyl-phosphate reductase (AGPR), EC 1.2.1.38
   N-Acetyl-L-glutamate 5-semialdehyde + NADP+ + Phosphate <-> N-Acetyl-L-glutamyl 5-phosphate + H+ + NADPH  (cytosol)
   Genes: WP_076776554.1

3. N-acetylornithine deacetylase (NACODA)
   N-Acetyl-L-glutamate 5-semialdehyde + H2O -> Acetate + L-Glutamate 5-semialdehyde  (cytosol)

4. L-glutamate 5-semialdehyde dehydratase (spontaneous) (G5SADs)
   L-Glutamate 5-semialdehyde -> 1-Pyrroline-5-carboxylate + H+ + H2O  (cytosol)
   Genes: none (spontaneous)

5. Pyrroline-5-carboxylate reductase (P5CR), EC 1.5.1.2
   1-Pyrroline-5-carboxylate + 2 H+ + NADPH -> NADP+ + L-Proline  (cytosol)
   Genes: WP_076777552.1 or WP_076778820.1

6. Pyrroline-5-carboxylate reductase(nadh) (P5CRx), EC 1.5.99.8
   1-Pyrroline-5-carboxylate + 2 H+ + NADH -> NAD+ + L-Proline  (cytosol)
   Genes: WP_076777552.1 or WP_076778820.1

7. N-acetylglutamate synthase (ACGS), EC 2.3.1.1
   Acetyl-CoA + L-Glutamate -> N-Acetyl-L-glutamate + CoA + H+  (cytosol)
   Genes: WP_076776559.1

8. Acetylglutamate kinase (ACGK), EC 2.7.2.8
   N-Acetyl-L-glutamate + ATP -> N-Acetyl-L-glutamyl 5-phosphate + ADP  (cytosol)
   Genes: WP_076776562.1

9. Adenosylmethionine decarboxylase (ADMDC), EC 4.1.1.50
   S-Adenosyl-L-methionine + H+ -> S-Adenosylmethioninamine + CO2  (cytosol)

10. Spermidine synthase (SPMS), EC 2.5.1.16
   S-Adenosylmethioninamine + Putrescine -> 5-Methylthioadenosine + H+ + Spermidine  (cytosol)
   Genes: WP_033124701.1

11. Methylthioadenosine nucleosidase (MTAN), EC 3.2.2.9
   5-Methylthioadenosine + H2O -> 5-Methylthio-D-ribose + Adenine  (cytosol)
   Genes: WP_076780015.1

12. Carbamoyl-phosphate synthase (glutamine-hydrolysing) (CBPS), EC 6.3.5.5
   2 ATP + L-Glutamine + H2O + Bicarbonate -> 2 ADP + Carbamoyl phosphate + L-Glutamate + 2 H+ + Phosphate  (cytosol)
   Genes: WP_076777950.1 or (WP_076777949.1 and WP_076777950.1)

13. Ornithine carbamoyltransferase (OCBT), EC 2.1.3.3
   Carbamoyl phosphate + Ornithine <-> L-Citrulline + H+ + Phosphate  (cytosol)
   Genes: WP_076780096.1

14. Argininosuccinate synthase (ARGSS), EC 6.3.4.5
   L-Aspartate + ATP + L-Citrulline -> AMP + N(omega)-(L-Arginino)succinate + H+ + Diphosphate  (cytosol)
   Genes: WP_076776552.1

15. Argininosuccinate lyase (ARGSL), EC 4.3.2.1
   N(omega)-(L-Arginino)succinate <-> L-Arginine + Fumarate  (cytosol)
   Genes: WP_076777566.1

16. Arginine decarboxylase (ARGDC), EC 4.1.1.19
   L-Arginine + H+ -> Agmatine + CO2  (cytosol)
   Genes: WP_076780413.1

17. Agmatinase (AGMT), EC 3.5.3.11
   Agmatine + H2O -> Putrescine + Urea  (cytosol)
   Genes: WP_076780415.1

18. Putrescine Transaminase (PTRCTA), EC 2.6.1.82
   2-Oxoglutarate + Putrescine -> 4-Aminobutanal + L-Glutamate  (cytosol)

19. Aminobutyraldehyde dehydrogenase (ABUTD), EC 1.2.1.3
   4-Aminobutanal + H2O + NAD+ -> 4-Aminobutanoate + 2 H+ + NADH  (cytosol)
   Genes: WP_076776744.1

20. Ornithine cyclodeaminase (ORNCD), EC 4.3.1.12
   Ornithine -> Ammonium + L-Proline  (cytosol)
   Genes: WP_076777175.1

21. Ornithine Decarboxylase (ORNDC), EC 4.1.1.17
   H+ + Ornithine -> CO2 + Putrescine  (cytosol)
   Genes: WP_076780413.1

22. Ornithine transaminase (ORNTA), EC 2.6.1.13
   2-Oxoglutarate + Ornithine -> L-Glutamate + L-Glutamate 5-semialdehyde  (cytosol)
   Genes: WP_076776564.1

23. Succinate-semialdehyde dehydrogenase (NAD) (SSALx), EC 1.2.1.24
   H2O + NAD+ + Succinic semialdehyde -> 2 H+ + NADH + Succinate  (cytosol)
   Genes: WP_076777628.1

Genes: WP_076776744.1, WP_076776562.1, WP_076776559.1, WP_076776564.1, WP_076780415.1, WP_076776554.1, WP_076780413.1, WP_076777566.1, WP_076776552.1, WP_076777950.1, WP_076777949.1, WP_076780015.1, WP_076780096.1, WP_076777175.1, WP_076777552.1, WP_076778820.1, WP_033124701.1, WP_076777628.1